A KEGG organism pathway
Organism: Sphingobium fuliginis KK22 (Prokaryotes > Bacteria > Alphaproteobacteria > Sphingobium)
Derived from the reference map by orthology, which does not show that the pathway is active here.

Interactions and regulation (reference wiring, genes placed by orthology):
  Key: -> activation, -| inhibition, => induced expression, =| repressed expression, --- binding, -+- dissociation, ..> indirect effect, -/- lost interaction, ... state change.
  dnaA => H5V43_02855 [dnaB]
  lon -| H5V43_00430 [ccrM]
  the complex of clpP + clpX -| H5V43_02790 [ctrA]
  the complex of clpP + clpX -| H5V43_10790 [cpdR]
  H5V43_02790 [ctrA] => H5V43_13365 [divK]; H5V43_10025 [ftsQ]; ftsZ; ftsA; H5V43_10055 [ftsW]; murG; H5V43_00430 [ccrM]; H5V43_02105 [flp] group (H5V43_02105 [flp], H5V43_02110 [flp], H5V43_04245 [flp], H5V43_04250 [flp], H5V43_16475 [flp])
  H5V43_13365 [divK] -| H5V43_15120 [cckA]
  H5V43_15120 [cckA] -> H5V43_06535 [chpT] (phosphorylation)
  H5V43_06535 [chpT] -> H5V43_02790 [ctrA] (phosphorylation)
  H5V43_06535 [chpT] -| H5V43_10790 [cpdR] (phosphorylation)

Genes:
  lon (H5V43_05275): endopeptidase La [K01338; EC 3.4.21.53]
  clpP (H5V43_06570): ATP-dependent Clp endopeptidase proteolytic subunit ClpP [K01358; EC 3.4.21.92]
  dnaA (H5V43_00005): chromosomal replication initiator protein DnaA [K02313]
  H5V43_02855: replicative DNA helicase [K02314; EC 5.6.2.3]
  murG (H5V43_10050): undecaprenyldiphospho-muramoylpentapeptide beta-N-acetylglucosaminyltransferase [K02563; EC 2.4.1.227]
  H5V43_02105: Flp family type IVb pilin [K02651]
  H5V43_02110: Flp family type IVb pilin [K02651]
  H5V43_04245: Flp family type IVb pilin [K02651]
  H5V43_04250: Flp family type IVb pilin [K02651]
  H5V43_16475: Flp family type IVb pilin [K02651]
  ftsZ (H5V43_10015): cell division protein FtsZ [K03531]
  clpX (H5V43_06565): ATP-dependent Clp protease ATP-binding subunit ClpX [K03544]
  H5V43_10055: cell division protein FtsW [K03588; EC 2.4.99.28]
  H5V43_10025: cell division protein FtsQ/DivIB [K03589]
  ftsA (H5V43_10020): cell division protein FtsA [K03590]
  H5V43_13365: response regulator [K11443]
  rseP (H5V43_02045): RIP metalloprotease RseP [K11749; EC 3.4.24.-]
  H5V43_00430: site-specific DNA-methyltransferase [K13581; EC 2.1.1.72]
  H5V43_02790: response regulator transcription factor [K13584]
  H5V43_15120: response regulator [K13587; EC 2.7.13.3]
  H5V43_06535: histidine phosphotransferase [K13588]
  H5V43_10790: response regulator [K13589]

Name of this pathway: Cell cycle - Caulobacter - Sphingobium fuliginis KK22
KEGG pathway sbar04112
Class: Cellular Processes > Cell growth and death
